Carbohydrate metabolism > plastidial glycolysis > fructose-1,6-bisphosphate aldolase
Medicago truncatula, MapMan bin assignment (PLAZA 5.0)

Identifier: 3.12.2
Parent bin: Carbohydrate metabolism > plastidial glycolysis

Genes assigned to this bin (4):
Medtr4g071860, Medtr4g071880, Medtr4g057670, Medtr1g109200
